Organism: Pseudokineococcus marinus. Proteins placed by automatic annotation (unreviewed entries).

Other members. Genes: HLB09_09250 (A0A849BPA8)

Pathway: mycobactin biosynthesis (siderophore biosynthesis) in Pseudokineococcus marinus.
